Organism: Thiocapsa roseopersicina. Proteins placed by automatic annotation (unreviewed entries).

Sub-pathway: 1,4-dihydroxy-2-naphthoate from chorismate
Step 2 of 7: 2-succinyl-5-enolpyruvyl-6-hydroxy-3-cyclohexene-1-carboxylic-acid synthase (EC 2.2.1.9). Genes: menD (SAMN05421783_109180, A0A1H2WXS1)
  isochorismate + 2-oxoglutarate + H(+) = 5-enolpyruvoyl-6-hydroxy-2-succinyl-cyclohex-3-ene-1-carboxylate + CO2 [RHEA:25593]
Step 4 of 7: o-succinylbenzoate synthase (EC 4.2.1.113). Genes: menC (SAMN05421783_109183, A0A1H2WYF4)
  (1R,6R)-6-hydroxy-2-succinyl-cyclohexa-2,4-diene-1-carboxylate = 2-succinylbenzoate + H2O [RHEA:10196]
Step 6 of 7: 1,4-dihydroxy-2-naphthoyl-CoA synthase (EC 4.1.3.36). Genes: menB (SAMN05421783_109181, A0A1H2WZ14)
  2-succinylbenzoyl-CoA + H(+) = 1,4-dihydroxy-2-naphthoyl-CoA + H2O [RHEA:26562]

Pathway: 1,4-dihydroxy-2-naphthoate biosynthesis (quinol/quinone metabolism) in Thiocapsa roseopersicina.
